Folate biosynthesis in Thalassolituus oleivorans MIL 1
Subsystem of EMBL GEMs Thalassolituus oleivorans MIL 1, a genome-scale metabolic model of Thalassolituus oleivorans MIL 1. It holds 3 reactions and 2 genes.
The model file names no subsystems; reactions are grouped by the subsystem or pathway that their identifiers have in BiGG, VMH, KEGG or MetaCyc, so a group may be only a fragment of its pathway.

- Dihydroneopterin => Glycolaldehyde + 2 Amino 4 hydroxy 6 hydroxymethyl 7 8 dihydropteridine in the cytosol. Dihydroneopterin aldolase, no gene assigned.
- 4-Aminobenzoate + 2 Amino 4 hydroxy 6 hydroxymethyl 7 8 dihydropteridine => Dihydropteroate + H2O in the cytosol. Dihydropteroate synthase, encoded by WP_025264894.1.
- Chorismate + Ammonium => 4-amino-4-deoxychorismate + H2O in the cytosol. PABB (EC 2.6.1.85), encoded by WP_015486777.1.

Genes: WP_025264894.1, WP_015486777.1